Carbohydrate-active enzymes of one genome, by CAZy family (locus or protein name [GenBank protein]).
Glycoside Hydrolases (GH) in 81 proteins; GlycosylTransferases (GT) in 63 proteins; Carbohydrate Esterases (CE) in 9 proteins; Auxiliary Activitys (AA) in 3 proteins; Carbohydrate-Binding Modules (CBM) in 42 proteins

GH1
  B6R96_22670 [ARE76401.1]
GH3
  B6R96_12380 [ARE74649.1]
  B6R96_12110 [ARE74600.1]
  B6R96_24070 [ARE79143.1]
  B6R96_22870 [ARE79119.1]
  B6R96_29775 [ARE77611.1]
GH4
  B6R96_23130 [ARE76481.1]
  B6R96_06785 [ARE73667.1]
GH5
  B6R96_09720 [ARE74178.1]
  B6R96_32350 [ARE78068.1]
GH13
  B6R96_11410 [ARE74477.1]
  B6R96_35670 [ARE78611.1]
  B6R96_24870 [ARE76775.1]
  B6R96_11415 [ARE74478.1]
  B6R96_08375 [ARE73949.1]
  B6R96_24890 [ARE76779.1]
GH13+CBM20
  B6R96_24915 [ARE76782.1]
GH13+CBM41+CBM41+CBM48+GH13
  B6R96_24920 [ARE79165.1]
GH15
  B6R96_27225 [ARE79224.1]
  B6R96_31920 [ARE77992.1]
  B6R96_34250 [ARE78378.1]
  B6R96_03355 [ARE73089.1]
  B6R96_35525 [ARE78586.1]
  B6R96_04050 [ARE73209.1]
GH16
  B6R96_01685 [ARE78679.1]
  B6R96_34655 [ARE78447.1]
GH16+CBM6
  B6R96_32865 [ARE78151.1]
GH18
  B6R96_02465 [ARE72938.1]
GH18+CBM5
  B6R96_29220 [ARE77515.1]
  B6R96_22500 [ARE76372.1]
GH20
  B6R96_22740 [ARE76413.1]
  B6R96_02760 [ARE78712.1]
  B6R96_22070 [ARE76305.1]
GH23
  B6R96_19285 [ARE75821.1]
  B6R96_36355 [ARE79490.1]
  B6R96_25700 [ARE76916.1]
GH27+CBM13
  B6R96_05975 [ARE78787.1]
GH31
  B6R96_29480 [ARE77564.1]
GH31+CBM32
  B6R96_02110 [ARE72878.1]
GH35
  B6R96_02395 [ARE72928.1]
GH38
  B6R96_05920 [ARE73517.1]
  B6R96_09715 (fragment) [ARE74177.1]
GH39
  B6R96_06185 [ARE73561.1]
GH46
  B6R96_06320 [ARE78795.1]
GH64
  B6R96_00965 [ARE72693.1]
GH71
  B6R96_06285 [ARE73578.1]
GH77
  B6R96_23170 [ARE76489.1]
GH84+CBM32
  B6R96_23165 [ARE76488.1]
GH85
  B6R96_09725 [ARE74179.1]
GH89
  B6R96_05980 [ARE73526.1]
GH135
  B6R96_31545 [ARE77927.1]
  B6R96_25150 [ARE76818.1]
GH171
  B6R96_27780 [ARE77267.1]
GH176
  B6R96_09530 [ARE74147.1]
GH178
  B6R96_24425 [ARE76696.1]
GH184
  B6R96_12895 [ARE74733.1]
GHnc
  B6R96_20950 [ARE76113.1]
  B6R96_13345 [ARE74813.1]
  B6R96_26310 [ARE77022.1]
  B6R96_22530 [ARE76378.1]
  B6R96_00450 [ARE72608.1]
  B6R96_19655 [ARE75885.1]
  B6R96_24360 [ARE76685.1]
  B6R96_27055 [ARE77151.1]
  B6R96_05830 [ARE78783.1]
  B6R96_12690 [ARE74699.1]
GHnc+CBM50
  B6R96_21450 [ARE76199.1]
  B6R96_27350 [ARE77196.1]
  B6R96_05430 [ARE73433.1]
  B6R96_21445 [ARE76198.1]
GT1
  B6R96_00425 [ARE72604.1]
  B6R96_08335 [ARE73942.1]
  B6R96_05510 [ARE73447.1]
  B6R96_06025 [ARE78789.1]
  B6R96_13830 [ARE74899.1]
GT2
  B6R96_13630 [ARE74863.1]
  B6R96_07860 [ARE78824.1]
  B6R96_23470 [ARE76541.1]
  B6R96_07830 [ARE73851.1]
  B6R96_14960 [ARE75095.1]
  B6R96_31620 [ARE77942.1]
  B6R96_32305 [ARE78061.1]
  B6R96_21925 [ARE76280.1]
  B6R96_06225 [ARE73569.1]
  B6R96_33030 [ARE78181.1]
  B6R96_14965 [ARE75096.1]
  B6R96_33170 [ARE78203.1]
  B6R96_07815 [ARE73848.1]
  B6R96_18740 [ARE75745.1]
  B6R96_23465 [ARE76540.1]
  B6R96_21660 [ARE76236.1]
  B6R96_29340 [ARE77539.1]
  B6R96_07780 [ARE73843.1]
  B6R96_23450 [ARE76537.1]
  B6R96_14165 [ARE74957.1]
  B6R96_34660 [ARE78448.1]
GT4
  B6R96_06205 [ARE73565.1]
  B6R96_28620 [ARE77404.1]
  B6R96_12705 [ARE78919.1]
  B6R96_06190 [ARE73562.1]
  B6R96_25140 [ARE76816.1]
  B6R96_23460 [ARE76539.1]
  B6R96_27210 [ARE77171.1]
  B6R96_11360 [ARE74467.1]
  B6R96_25350 [ARE76854.1]
  B6R96_20935 [ARE79072.1]
  B6R96_11335 [ARE78890.1]
  B6R96_20910 [ARE76108.1]
  B6R96_19530 [ARE75864.1]
  B6R96_24415 [ARE76694.1]
  B6R96_06215 [ARE73567.1]
  B6R96_05505 [ARE73446.1]
GT20
  B6R96_19745 [ARE75903.1]
GT26
  B6R96_07890 [ARE73859.1]
GT28
  B6R96_25610 [ARE76899.1]
  B6R96_01040 [ARE72707.1]
GT35
  B6R96_11405 [ARE74476.1]
GT39
  B6R96_21195 [ARE76154.1]
GT51
  B6R96_22310 [ARE76344.1]
  B6R96_16780 [ARE75408.1]
  B6R96_13285 [ARE74801.1]
  B6R96_18235 [ARE75660.1]
GT81
  B6R96_19750 [ARE75904.1]
GT87
  B6R96_24335 [ARE76680.1]
GT119
  B6R96_25605 [ARE76898.1]
  B6R96_23405 [ARE76529.1]
  B6R96_17855 [ARE75594.1]
  B6R96_14650 [ARE75041.1]
  B6R96_11995 [ARE74577.1]
GT121
  B6R96_20920 [ARE76110.1]
GTnc
  B6R96_36240 [ARE79471.1]
  B6R96_21715 [ARE76246.1]
  B6R96_06505 [ARE73616.1]
CE4
  B6R96_04280 [ARE73246.1]
  B6R96_05335 [ARE73422.1]
  B6R96_13395 [ARE74823.1]
  B6R96_31690 [ARE77955.1]
CE8
  B6R96_35560 [ARE79413.1]
CE9
  B6R96_19720 [ARE75898.1]
CE14
  B6R96_13665 [ARE74867.1]
  B6R96_24490 [ARE76707.1]
  B6R96_12960 [ARE74743.1]
AA10
  B6R96_22475 [ARE79110.1]
  B6R96_27480 [ARE77217.1]
CBM2+GH18
  B6R96_11685 [ARE74527.1]
  B6R96_03020 [ARE73032.1]
CBM5+GH19
  B6R96_32795 [ARE78138.1]
CBM12
  B6R96_13535 [ARE74847.1]
CBM13
  B6R96_20440 [ARE76032.1]
  B6R96_36310 [ARE79483.1]
  B6R96_04630 (fragment) [ARE73305.1]
  B6R96_13265 [ARE74798.1]
  B6R96_34120 [ARE79372.1]
  B6R96_07425 [ARE73777.1]
CBM16+GH18
  B6R96_13500 [ARE74841.1]
  B6R96_10170 [ARE74257.1]
CBM32
  B6R96_08540 [ARE73978.1]
  B6R96_30345 [ARE77713.1]
CBM32+CBM32+AA5
  B6R96_31915 [ARE79312.1]
CBM35
  B6R96_19710 [ARE75896.1]
CBM48+GH13
  B6R96_11425 [ARE74480.1]
  B6R96_08410 [ARE78833.1]
  B6R96_08365 [ARE73947.1]
  B6R96_29010 [ARE79265.1]
  B6R96_11320 [ARE74460.1]
CBM50
  B6R96_15775 [ARE75240.1]
  B6R96_06440 [ARE73605.1]
  B6R96_17920 [ARE75605.1]
CBM50+GHnc
  B6R96_02690 [ARE72977.1]
CBM51
  B6R96_13735 [ARE74880.1]
CBMnc
  B6R96_30655 [ARE77764.1]
  B6R96_36460 [ARE79506.1]
  B6R96_01370 [ARE72765.1]

Name of this entry: Streptomyces sp. Sge12.